AGORA2 Corynebacterium amycolatum SK46: ROS detoxification
Organism: Corynebacterium amycolatum SK46
3 reactions and 4 genes.

- 2 H+ + 2 superoxide => Hydrogen peroxide + O2 in the cytosol. Superoxide Dismutase (EC 1.15.1.1), encoded by g.2252.peg.426. KEGG R00275; MetaNetX MNXR104498.
- Hydrogen peroxide + Reduced thioredoxin => 2 H2O + Oxidized thioredoxin in the cytosol. hydrogen peroxide reductase (thioredoxin) (EC 1.11.1.7), encoded by g.2252.peg.1842 or g.2252.peg.133. MetaNetX MNXR84323.
- 2 Hydrogen peroxide => 2 H2O + O2 in the cytosol. Hydrogen-Peroxide:Hydrogen-Peroxide Oxidoreductase Ec:1.11.1.6, encoded by g.2252.peg.1542 or g.2252.peg.1542. MetaNetX MNXR1045.